One subsystem of Gut microbiome atlas model msp_0926, a genome-scale metabolic model of unclassified Dialister (metagenomic species pangenome msp_0926): 15 reactions.
The model file names no subsystems; reactions are grouped by the subsystem or pathway that their identifiers have in BiGG, VMH, KEGG or MetaCyc, so a group may be only a fragment of its pathway.

1. 2-Phospho-D-glycerate hydro-lyase, EC 4.2.1.11
   2-Phospho-D-glycerate ⇌ H2O + Phosphoenolpyruvate  (cytosol)

2. ATP:pyruvate O2-phosphotransferase, EC 2.7.1.40
   ADP + Phosphoenolpyruvate → ATP + Pyruvate  (cytosol)

3. (S)-Lactate:NAD+ oxidoreductase, EC 1.1.1.27
   NADH + Pyruvate + H+ → NAD + L-Lactate  (cytosol)

4. pyruvate:ferredoxin 2-oxidoreductase (CoA-acetylating), EC 1.2.7.1
   CoA + Pyruvate + 2 Oxidizedferredoxin → CO2 + Acetyl-CoA + 2 H+ + 2 Reducedferredoxin  (cytosol)

5. acetyl-CoA:enzyme N6-(dihydrolipoyl)lysine S-acetyltransferase, EC 2.3.1.12
   Acetyl-CoA + Dihydrolipoamide ⇌ CoA + S-Acetyldihydrolipoamide  (cytosol)

6. Ethanol:NADP+ oxidoreductase, EC 1.1.1.2, 1.1.1.71
   NADP + Ethanol ⇌ NADPH + H+ + Acetaldehyde  (cytosol)

7. Acetaldehyde:NAD+ oxidoreductase, EC 1.2.1.3, 1.2.1.5
   H2O + NAD + Acetaldehyde → NADH + Acetate + 2 H+  (cytosol)

8. alpha-D-Glucose 1-phosphate 1,6-phosphomutase, EC 5.4.2.2, 5.4.2.5
   Glucose-1-phosphate ⇌ D-glucose-6-phosphate  (cytosol)

9. alpha-D-Glucose 6-phosphate ketol-isomerase, EC 5.1.3.15, 5.3.1.9
   D-glucose-6-phosphate ⇌ beta-D-Glucose 6-phosphate  (cytosol)

10. beta-D-Glucose 6-phosphate ketol-isomerase, EC 5.3.1.9
   beta-D-Glucose 6-phosphate ⇌ D-fructose-6-phosphate  (cytosol)

11. D-Glyceraldehyde-3-phosphate ketol-isomerase, EC 5.3.1.1
   Glyceraldehyde3-phosphate ⇌ Glycerone-phosphate  (cytosol)

12. D-Glyceraldehyde-3-phosphate:NAD+ oxidoreductase(phosphorylating), EC 1.2.1.12, 1.2.1.13, 1.2.1.59
   NAD + Phosphate + Glyceraldehyde3-phosphate ⇌ NADH + 1,3-Bisphospho-D-glycerate  (cytosol)

13. ATP:3-phospho-D-glycerate 1-phosphotransferase, EC 2.7.2.3
   ADP + 1,3-Bisphospho-D-glycerate → ATP + H+ + 3-Phosphoglycerate  (cytosol)

14. 2-Phospho-D-glycerate 2,3-phosphomutase, EC 5.4.2.1, 5.4.2.4
   2-Phospho-D-glycerate ⇌ 3-Phosphoglycerate  (cytosol)

15. alpha-D-Glucose 1-epimerase, EC 5.1.3.3
   D-Glucose ⇌ beta-D-Glucose  (cytosol)

Subsystem: Glycolysis / Gluconeogenesis